Organism: Thermococcus celericrescens. Proteins placed by automatic annotation (unreviewed entries).

Sub-pathway: NAD(+) from deamido-NAD(+) (ammonia route)
Step 1 of 1: NAD(+) synthase (EC 6.3.1.5). Genes: nadE (APY94_02180, A0A117IU08)
  deamido-NAD(+) + NH4(+) + ATP = AMP + diphosphate + NAD(+) + H(+) [RHEA:21188]

Sub-pathway: NAD(+) from nicotinamide D-ribonucleotide
Step 1 of 1: nicotinamide-nucleotide adenylyltransferase (EC 2.7.7.1). Genes: APY94_00545 (A0A124EBN4)
  beta-nicotinamide D-ribonucleotide + ATP + H(+) = diphosphate + NAD(+) [RHEA:21360]

Sub-pathway: iminoaspartate from L-aspartate (oxidase route)
Step 1 of 1: L-aspartate oxidase (EC 1.4.3.16). Genes: APY94_11145 (A0A100XW11)
  L-aspartate + O2 = iminosuccinate + H2O2 [RHEA:25876]

Sub-pathway: nicotinate D-ribonucleotide from nicotinate
Step 1 of 1: nicotinate phosphoribosyltransferase (EC 6.3.4.21). Genes: APY94_03685 (A0A117ITX0)
  5-phospho-alpha-D-ribose 1-diphosphate + nicotinate + ATP + H2O = nicotinate beta-D-ribonucleotide + ADP + phosphate + diphosphate [RHEA:36163]

Sub-pathway: quinolinate from iminoaspartate
Step 1 of 1: quinolinate synthase (EC 2.5.1.72). Genes: nadA (APY94_11140, A0A100XW34)
  iminosuccinate + dihydroxyacetone phosphate = quinolinate + phosphate + 2 H2O + H(+) [RHEA:25888]

Sub-pathway: nicotinate D-ribonucleotide from quinolinate
Step 1 of 1: nicotinate-nucleotide diphosphorylase (carboxylating) (EC 2.4.2.19). Genes: APY94_11130 (A0A100XW93)
  nicotinate beta-D-ribonucleotide + CO2 + diphosphate = quinolinate + 5-phospho-alpha-D-ribose 1-diphosphate + 2 H(+) [RHEA:12733]

Pathway: NAD(+) biosynthesis (cofactor biosynthesis) in Thermococcus celericrescens.
